Pathway: Xylene degradation - Dechloromonas aromatica
KEGG pathway dar00622
Organism: Dechloromonas aromatica (Prokaryotes > Bacteria > Betaproteobacteria > Dechloromonas)
Projected from a reference pathway through KEGG orthologs, so not all of it need apply to this organism.
Class: Metabolism > Xenobiotics biodegradation and metabolism

[Catechol meta-cleavage, catechol => acetyl-CoA / 4-methylcatechol => propanoyl-CoA (module M00569, complete in this genome)]
1. Catechol => 2-Hydroxymuconate semialdehyde. Catechol + Oxygen <=> 2-Hydroxymuconate semialdehyde (R00816, EC 1.13.11.2). Catalysed by catechol 2,3-dioxygenase: Daro_2776, Daro_3789, Daro_3805.
2. 2-Hydroxymuconate semialdehyde => 2-Hydroxymuconate. 2-Hydroxymuconate semialdehyde + NAD+ + H2O <=> 2-Hydroxymuconate + NADH + H+ (R02762, EC 1.2.1.85). Catalysed by aminomuconate-semialdehyde/2-hydroxymuconate-6-semialdehyde dehydrogenase: Daro_2775, Daro_3787, Daro_3806.
3. 2-Hydroxymuconate <=> gamma-Oxalocrotonate (R03966, EC 5.3.2.6). Catalysed by 4-oxalocrotonate tautomerase: Daro_0360, Daro_3780.
4. gamma-Oxalocrotonate => 2-Hydroxy-2,4-pentadienoate. gamma-Oxalocrotonate <=> 2-Hydroxy-2,4-pentadienoate + CO2 (R02602, EC 4.1.1.77). Catalysed by 2-oxo-3-hexenedioate decarboxylase: Daro_2773, Daro_3781.
  Alternative to steps 2-4: 2-Hydroxymuconate semialdehyde => 2-Hydroxy-2,4-pentadienoate. 2-Hydroxy-2,4-pentadienoate + Formate <=> 2-Hydroxymuconate semialdehyde + H2O (R02604, EC 3.7.1.9). Catalysed by 2-hydroxymuconate-semialdehyde hydrolase: Daro_1331, Daro_3786.
5. 2-Hydroxy-2,4-pentadienoate => 4-Hydroxy-2-oxopentanoate. 2-Hydroxy-2,4-pentadienoate + H2O <=> 4-Hydroxy-2-oxopentanoate (R02601, EC 4.2.1.80). Catalysed by 2-keto-4-pentenoate hydratase: Daro_0905, Daro_1354, Daro_3242; 2-oxopent-4-enoate/cis-2-oxohex-4-enoate hydratase: Daro_2774, Daro_3785.
6. 4-Hydroxy-2-oxopentanoate => Pyruvate + Acetaldehyde. Acetaldehyde + Pyruvate <=> 4-Hydroxy-2-oxopentanoate (R00750, EC 4.1.3.39). Catalysed by 4-hydroxy 2-oxovalerate aldolase: Daro_3238; 4-hydroxy-2-oxovalerate/4-hydroxy-2-oxohexanoate aldolase: Daro_0907, Daro_1356, Daro_3782, Daro_3808.
7. Acetaldehyde <=> Acetyl-CoA. Acetaldehyde + CoA + NAD+ <=> Acetyl-CoA + NADH + H+ (R00228, EC 1.2.1.10). Catalysed by acetaldehyde dehydrogenase: Daro_3239; acetaldehyde/propanal dehydrogenase: Daro_0906, Daro_1355, Daro_3783, Daro_3807.
8. New starting compound: 4-Methylcatechol => 2-Hydroxy-5-methyl-cis,cis-muconic semialdehyde. 4-Methylcatechol + Oxygen <=> 2-Hydroxy-5-methyl-cis,cis-muconic semialdehyde (R05295, EC 1.13.11.2). Catalysed by catechol 2,3-dioxygenase: Daro_2776, Daro_3789, Daro_3805.
9. 2-Hydroxy-5-methyl-cis,cis-muconic semialdehyde => 2-Hydroxy-5-methyl-cis,cis-muconate. 2-Hydroxy-5-methyl-cis,cis-muconic semialdehyde + NAD+ + H2O <=> 2-Hydroxy-5-methyl-cis,cis-muconate + NADH + H+ (R05353, EC 1.2.1.85). Catalysed by aminomuconate-semialdehyde/2-hydroxymuconate-6-semialdehyde dehydrogenase: Daro_2775, Daro_3787, Daro_3806.
10. 2-Hydroxy-5-methyl-cis,cis-muconate <=> 2-Oxo-5-methyl-cis-muconate (R05389, EC 5.3.2.6). Catalysed by 4-oxalocrotonate tautomerase: Daro_0360, Daro_3780.
11. 2-Oxo-5-methyl-cis-muconate => 2-Hydroxy-cis-hex-2,4-dienoate. 2-Oxo-5-methyl-cis-muconate <=> 2-Hydroxy-cis-hex-2,4-dienoate + CO2 (R05374, EC 4.1.1.77). Catalysed by 2-oxo-3-hexenedioate decarboxylase: Daro_2773, Daro_3781.
  Alternative to steps 9-11: 2-Hydroxy-5-methyl-cis,cis-muconic semialdehyde => 2-Hydroxy-cis-hex-2,4-dienoate. 2-Hydroxy-5-methyl-cis,cis-muconic semialdehyde + H2O <=> Formate + 2-Hydroxy-cis-hex-2,4-dienoate (R05865, EC 3.7.1.9). Catalysed by 2-hydroxymuconate-semialdehyde hydrolase: Daro_1331, Daro_3786.
12. 2-Hydroxy-cis-hex-2,4-dienoate => 4-Hydroxy-2-oxohexanoic acid. 2-Hydroxy-cis-hex-2,4-dienoate + H2O <=> 4-Hydroxy-2-oxohexanoic acid (R05864, EC 4.2.1.132). Catalysed by 2-oxopent-4-enoate/cis-2-oxohex-4-enoate hydratase: Daro_2774, Daro_3785.
13. 4-Hydroxy-2-oxohexanoic acid => Pyruvate + Propanal. Propanal + Pyruvate <=> 4-Hydroxy-2-oxohexanoic acid (R05298, EC 4.1.3.43). Catalysed by 4-hydroxy-2-oxovalerate/4-hydroxy-2-oxohexanoate aldolase: Daro_0907, Daro_1356, Daro_3782, Daro_3808.
14. Propanal <=> Propanoyl-CoA. Propanal + NAD+ + CoA <=> Propanoyl-CoA + NADH + H+ (R09097, EC 1.2.1.87). Catalysed by acetaldehyde/propanal dehydrogenase: Daro_0906, Daro_1355, Daro_3783, Daro_3807.

[Benzoate degradation, benzoate => catechol / methylbenzoate => methylcatechol (module M00551, complete in this genome)]
1. Benzoate => (1R,6S)-1,6-Dihydroxycyclohexa-2,4-diene-1-carboxylate. Benzoate + NADH + H+ + Oxygen <=> (1R,6S)-1,6-Dihydroxycyclohexa-2,4-diene-1-carboxylate + NAD+ (R05621, EC 1.14.12.10). Catalysed by benzoate/toluate 1,2-dioxygenase subunit alpha: Daro_2778; benzoate/toluate 1,2-dioxygenase subunit beta: Daro_2779; benzoate/toluate 1,2-dioxygenase reductase component: Daro_1359, Daro_2780.
2. (1R,6S)-1,6-Dihydroxycyclohexa-2,4-diene-1-carboxylate => Catechol. (1R,6S)-1,6-Dihydroxycyclohexa-2,4-diene-1-carboxylate + NAD+ <=> Catechol + NADH + CO2 + H+ (R00813, EC 1.3.1.25). Catalysed by dihydroxycyclohexadiene carboxylate dehydrogenase: Daro_2781.
3. New starting compound: Toluate => cis-1,2-Dihydroxy-4-methylcyclohexa-3,5-diene-1-carboxylate. Toluate + Oxygen + NADH + H+ <=> cis-1,2-Dihydroxy-4-methylcyclohexa-3,5-diene-1-carboxylate + NAD+ (R05290, EC 1.14.12.-). Catalysed by benzoate/toluate 1,2-dioxygenase subunit alpha: Daro_2778; benzoate/toluate 1,2-dioxygenase subunit beta: Daro_2779; benzoate/toluate 1,2-dioxygenase reductase component: Daro_1359, Daro_2780.
4. cis-1,2-Dihydroxy-4-methylcyclohexa-3,5-diene-1-carboxylate => 4-Methylcatechol. cis-1,2-Dihydroxy-4-methylcyclohexa-3,5-diene-1-carboxylate + NAD+ <=> 4-Methylcatechol + CO2 + NADH + H+ (R05292, EC 1.3.1.67). Catalysed by dihydroxycyclohexadiene carboxylate dehydrogenase: Daro_2781.
5. New starting compound: o-Toluate => 1,2-Dihydroxy-6-methylcyclohexa-3,5-dienecarboxylate. o-Toluate + Oxygen + NADH + H+ <=> 1,2-Dihydroxy-6-methylcyclohexa-3,5-dienecarboxylate + NAD+ (R05428, EC 1.14.12.-). Catalysed by benzoate/toluate 1,2-dioxygenase subunit alpha: Daro_2778; benzoate/toluate 1,2-dioxygenase subunit beta: Daro_2779; benzoate/toluate 1,2-dioxygenase reductase component: Daro_1359, Daro_2780.
6. 1,2-Dihydroxy-6-methylcyclohexa-3,5-dienecarboxylate => 2,3-Dihydroxytoluene. 1,2-Dihydroxy-6-methylcyclohexa-3,5-dienecarboxylate + NAD+ <=> 2,3-Dihydroxytoluene + NADH + CO2 + H+ (R05314, EC 1.3.1.68). Catalysed by dihydroxycyclohexadiene carboxylate dehydrogenase: Daro_2781.
7. New starting compound: m-Methylbenzoate => 1,6-Dihydroxy-5-methylcyclohexa-2,4-dienecarboxylate. m-Methylbenzoate + NADH + Oxygen + H+ <=> 1,6-Dihydroxy-5-methylcyclohexa-2,4-dienecarboxylate + NAD+ (R05665, EC 1.14.12.-). Catalysed by benzoate/toluate 1,2-dioxygenase subunit alpha: Daro_2778; benzoate/toluate 1,2-dioxygenase subunit beta: Daro_2779; benzoate/toluate 1,2-dioxygenase reductase component: Daro_1359, Daro_2780.
8. 1,6-Dihydroxy-5-methylcyclohexa-2,4-dienecarboxylate => 2,3-Dihydroxytoluene. 1,6-Dihydroxy-5-methylcyclohexa-2,4-dienecarboxylate + NAD+ <=> 2,3-Dihydroxytoluene + CO2 + NADH + H+ (R05309, EC 1.3.1.-). Catalysed by dihydroxycyclohexadiene carboxylate dehydrogenase: Daro_2781.

[Further reactions]
  Toluate => cis-1,2-Dihydroxy-4-methylcyclohexa-3,5-diene-1-carboxylate. Toluate + Oxygen + NADPH + H+ <=> cis-1,2-Dihydroxy-4-methylcyclohexa-3,5-diene-1-carboxylate + NADP+ (R05291, EC 1.14.12.-). Catalysed by benzoate/toluate 1,2-dioxygenase subunit alpha: Daro_2778; benzoate/toluate 1,2-dioxygenase subunit beta: Daro_2779; benzoate/toluate 1,2-dioxygenase reductase component: Daro_1359, Daro_2780.
  cis-1,2-Dihydroxy-4-methylcyclohexa-3,5-diene-1-carboxylate => 4-Methylcatechol. cis-1,2-Dihydroxy-4-methylcyclohexa-3,5-diene-1-carboxylate + NADP+ <=> 4-Methylcatechol + CO2 + NADPH + H+ (R05293, EC 1.3.1.67). Catalysed by dihydroxycyclohexadiene carboxylate dehydrogenase: Daro_2781.
  2,3-Dihydroxytoluene => 2-Hydroxy-6-keto-2,4-heptadienoate. 2,3-Dihydroxytoluene + Oxygen <=> 2-Hydroxy-6-keto-2,4-heptadienoate (R04089, EC 1.13.11.2). Catalysed by catechol 2,3-dioxygenase: Daro_2776, Daro_3789, Daro_3805.

[Modules complete in this genome]
  Benzoate degradation, benzoate => catechol / methylbenzoate => methylcatechol (M00551)
  Catechol meta-cleavage, catechol => acetyl-CoA / 4-methylcatechol => propanoyl-CoA (M00569)
